MapMan bin: Phytohormone action > auxin > biosynthesis > indole-3-pyruvic acid (IPyA) pathway
Species: Lotus japonicus
Database: MapMan bin assignment (PLAZA 5.0)
Identifier: 11.2.1.1
Parent bin: Phytohormone action > auxin > biosynthesis
Child terms with annotated genes: Phytohormone action > auxin > biosynthesis > indole-3-pyruvic acid (IPyA) pathway > tryptophan aminotransferase (5); Phytohormone action > auxin > biosynthesis > indole-3-pyruvic acid (IPyA) pathway > flavin-dependent monooxygenase (YUCCA) (17)

Phytohormone action > auxin > biosynthesis > indole-3-pyruvic acid (IPyA) pathway > tryptophan aminotransferase (5):
Lj1g0026298, Lj4g0027325, Lj2g0017421, Lj2g0010488, Lj2g0015590

Phytohormone action > auxin > biosynthesis > indole-3-pyruvic acid (IPyA) pathway > flavin-dependent monooxygenase (YUCCA) (17):
- Lj1g0003761
- Lj1g0005861
- Lj1g0008053
- Lj1g0009915
- Lj1g0011806
- Lj1g0019792
- Lj1g0020720
- Lj1g0023391
- Lj1g0027800
- Lj2g0013323
- Lj4g0007333
- Lj5g0000574
- Lj5g0004059
- Lj5g0025079
- Lj6g0003277
- Lj6g0003591
- Lj6g0019799
